A KEGG organism pathway
Organism: Streptomyces anulatus (Prokaryotes > Bacteria > Actinomycetota > Streptomyces)
Projected from a reference pathway through KEGG orthologs, so not all of it need apply to this organism.
Only part of this genome's gene assignments is listed here.

[Interactions and regulation (reference wiring, genes placed by orthology)]
Orthophosphate is linked to the complex of pstB + pstA + pstC + pstS (relation type not given).
Teichoic acid is linked to KZO11_13180 [tagH]/KZO11_32845 [tagH] (relation type not given).
Taurine is linked to KZO11_21940 [tauB] (relation type not given).
Alkanesulfonate is linked to the complex of KZO11_03400 [ssuB] group (KZO11_03400 [ssuB], KZO11_30345 [ssuB], KZO11_30650 [ssuB], KZO11_32620 [ssuB]) + KZO11_32610 [ssuA] (relation type not given).
Spermidine/Putrescine is linked to KZO11_27900 [potA] (relation type not given).
Thiamine is linked to KZO11_27805 [thiQ] (relation type not given).
Molybdate is linked to the complex of KZO11_18880 [modC] + modA (relation type not given).
L-Glutamate is linked to KZO11_28390 [gluA]/KZO11_31065 [gluA] (relation type not given).
2-Aminoethylphosphonate is linked to KZO11_12330 [phnT] (relation type not given).
Maltose/Maltodextrin is linked to ugpC (relation type not given).
Betaine/Choline/L-Proline is linked to the complex of KZO11_05485 [proV]/KZO11_32265 [proV] + KZO11_05480 [proW] (relation type not given).
Betaine/Choline/L-Proline is linked to KZO11_12780 [opuA]/KZO11_15450 [opuA]/KZO11_36185 [opuA] (relation type not given).
Galactose oligosaccharide/Cyclomaltodextrin/Maltodextrin is linked to the complex of ugpC + KZO11_08670 [ganP] + KZO11_08675 [cycB] (relation type not given).
L-Valine/L-Leucine/L-Isoleucine is linked to the complex of KZO11_07445 [livM] + KZO11_29390 [livK] (relation type not given).
Melibiose/Raffinose/Isomaltotriose is linked to ugpC (relation type not given).
Mannitol/D-Sorbitol is linked to ugpC (relation type not given).
Sucrose/Maltose/alpha,alpha-Trehalose is linked to ugpC (relation type not given).
Oligopeptide is linked to KZO11_24820 [oppD]/KZO11_24845 [oppD] (relation type not given).
N-Acetyl-D-glucosamine is linked to the complex of KZO11_29820 [ngcG] + ngcE (relation type not given).
Cellobiose is linked to the complex of ugpC + KZO11_12050 [cebG] + KZO11_12060 [cebE]/KZO11_20655 [cebE] (relation type not given).
alpha-1,5-L-Arabinobiose/alpha-1,5-L-Arabinotriose/alpha-1,5-L-Arabinotetraose is linked to ugpC (relation type not given).
Chitobiose is linked to the complex of KZO11_25555 [dasB] + ugpC (relation type not given).
Phospholipid is linked to KZO11_32520 [mlaD]/KZO11_32525 [mlaD]/KZO11_32530 [mlaD] (relation type not given).
Coelichelin/Fe-enterobactin is linked to the complex of KZO11_02945 [fepB]/KZO11_09070 [fagD] + KZO11_20815 [fepD]/KZO11_27265 [fepD] + KZO11_01005 [fepC] group (KZO11_01005 [fepC], KZO11_01150 [fepC], KZO11_01770 [fepC], KZO11_06445 [fepC], KZO11_13000 [fepC], KZO11_20805 [fepC], KZO11_27275 [fepC], KZO11_30325 [fepC]) + KZO11_01155 [fepG] group (KZO11_01155 [fepG], KZO11_02930 [fepG], KZO11_13005 [fepG], KZO11_20810 [fepG], KZO11_30320 [fepG]) (relation type not given).
Fe(III)hydroxamate is linked to KZO11_35955 [fhuC] (relation type not given).
D-Glucose/D-Mannose is linked to ugpC (relation type not given).
Adenosine/Inosine/Uridine is linked to KZO11_23570 [nupA] (relation type not given).
Zinc cation is linked to KZO11_10460 [znuC] (relation type not given).
D-Xylose is linked to KZO11_29835 [xylG]/KZO11_37425 [xylG] (relation type not given).
AI-2/D-Ribose/D-Xylose is linked to the complex of KZO11_31915 [rbsA]/KZO11_32065 [rbsA]/KZO11_32130 [rbsA] + KZO11_32135 [rbsB] (relation type not given).
D-Galactofuranose is linked to KZO11_01850 [ytfR] (relation type not given).
Cobalt ion is linked to the complex of cbiQ + KZO11_14265 [cbiO] (relation type not given).
Nickel is linked to the complex of cbiQ + KZO11_14265 [cbiO] (relation type not given).
D-Rhamnose is linked to the complex of KZO11_35910 [rhaQ] + rhaS (relation type not given).

[Genes]
KZO11_07445: branched-chain amino acid ABC transporter permease [K01998]
KZO11_29390: ABC transporter substrate-binding protein [K01999]
KZO11_05485: glycine betaine\/L-proline ABC transporter ATP-binding protein [K02000; EC 7.6.2.9]
KZO11_32265: betaine\/proline\/choline family ABC transporter ATP-binding protein [K02000; EC 7.6.2.9]
KZO11_05480: ABC transporter permease/substrate binding protein [K02001]
KZO11_14265: energy-coupling factor ABC transporter ATP-binding protein [K02006]
cbiQ (KZO11_14270): cobalt/nickel transport system permease protein [K02008]
KZO11_18880: ABC transporter permease [K02017; EC 7.3.2.5]
modA (KZO11_18885): molybdate transport system substrate-binding protein [K02020]
pstB (KZO11_16315): phosphate ABC transporter ATP-binding protein PstB [K02036; EC 7.3.2.1]
pstC (KZO11_16305): phosphate transport system permease protein [K02037]
pstA (KZO11_16310): phosphate transport system permease protein [K02038]
pstS (KZO11_16300): phosphate transport system substrate-binding protein [K02040]
KZO11_27805: ABC transporter ATP-binding protein [K02062; EC 7.6.2.15]
KZO11_32520: MCE family protein [K02067]
KZO11_32525: MCE family protein [K02067]
KZO11_32530: MCE family protein [K02067]
KZO11_12780: betaine\/proline\/choline family ABC transporter ATP-binding protein [K05847; EC 7.6.2.9]
KZO11_15450: betaine\/proline\/choline family ABC transporter ATP-binding protein [K05847; EC 7.6.2.9]
KZO11_36185: betaine\/proline\/choline family ABC transporter ATP-binding protein [K05847; EC 7.6.2.9]
rbsD (KZO11_32145): D-ribose pyranase [K06726; EC 5.4.99.62]
KZO11_13180: ABC transporter ATP-binding protein [K09693; EC 7.5.2.4]
KZO11_32845: ABC transporter ATP-binding protein [K09693; EC 7.5.2.4]
ftsX (KZO11_13065): cell division transport system permease protein [K09811]
ftsE (KZO11_13070): cell division transport system ATP-binding protein [K09812]
KZO11_10460: metal ABC transporter ATP-binding protein [K09817; EC 7.2.2.20]
KZO11_28390: amino acid ABC transporter ATP-binding protein [K10008; EC 7.4.2.1]
KZO11_31065: amino acid ABC transporter ATP-binding protein [K10008; EC 7.4.2.1]
ugpC (KZO11_15825): multiple sugar transport system ATP-binding protein [K10112; EC 7.5.2.-]
ngcE (KZO11_29810): N-acetylglucosamine transport system substrate-binding protein [K10200]
KZO11_29820: carbohydrate ABC transporter permease [K10202]
KZO11_12060: ABC transporter substrate-binding protein [K10240]
KZO11_20655: extracellular solute-binding protein [K10240]
KZO11_12050: carbohydrate ABC transporter permease [K10242]
KZO11_32135: substrate-binding domain-containing protein [K10439]
KZO11_31915: sugar ABC transporter ATP-binding protein [K10441; EC 7.5.2.7]
KZO11_32065: sugar ABC transporter ATP-binding protein [K10441; EC 7.5.2.7]
KZO11_32130: sugar ABC transporter ATP-binding protein [K10441; EC 7.5.2.7]
KZO11_29835: ATP-binding cassette domain-containing protein [K10545; EC 7.5.2.10]
KZO11_37425: ATP-binding cassette domain-containing protein [K10545; EC 7.5.2.10]
KZO11_03080: sugar ABC transporter permease [K10547]
rhaS (KZO11_35905): rhamnose transport system substrate-binding protein [K10559]
KZO11_35910: ABC transporter permease [K10561]
KZO11_01850: sugar ABC transporter ATP-binding protein [K10820; EC 7.5.2.9]
KZO11_35955: ABC transporter ATP-binding protein [K10829; EC 7.2.2.16]
KZO11_21940: ABC transporter ATP-binding protein [K10831; EC 7.6.2.7]
KZO11_27900: ABC transporter ATP-binding protein [K11072; EC 7.6.2.11]
KZO11_12330: ABC transporter ATP-binding protein [K11084]
KZO11_32610: NrtA/SsuA/CpmA family ABC transporter substrate-binding protein [K15553]
KZO11_03400: ABC transporter ATP-binding protein [K15555; EC 7.6.2.14]
KZO11_30345: ABC transporter ATP-binding protein [K15555; EC 7.6.2.14]
KZO11_30650: ABC transporter ATP-binding protein [K15555; EC 7.6.2.14]
KZO11_32620: ABC transporter ATP-binding protein [K15555; EC 7.6.2.14]
KZO11_24820: ABC transporter ATP-binding protein [K15583]
KZO11_24845: ABC transporter ATP-binding protein [K15583]
KZO11_08675: extracellular solute-binding protein [K15770]
KZO11_08670: sugar ABC transporter permease [K15771]
cydD (KZO11_17825): ATP-binding cassette, subfamily C, bacterial CydCD [K16014]
KZO11_25555: sugar ABC transporter permease [K17330]
KZO11_10175: ABC transporter ATP-binding protein/permease [K18888]
KZO11_02945: ABC transporter substrate-binding protein [K23185]
KZO11_20815: iron ABC transporter permease [K23186]
KZO11_27265: iron chelate uptake ABC transporter family permease subunit [K23186]
KZO11_01155: iron chelate uptake ABC transporter family permease subunit [K23187]
KZO11_02930: iron chelate uptake ABC transporter family permease subunit [K23187]
KZO11_13005: iron chelate uptake ABC transporter family permease subunit [K23187]
KZO11_20810: iron ABC transporter permease [K23187]
KZO11_30320: iron chelate uptake ABC transporter family permease subunit [K23187]
KZO11_01005: ABC transporter ATP-binding protein [K23188; EC 7.2.2.17, 7.2.2.-]
KZO11_01150: ABC transporter ATP-binding protein [K23188; EC 7.2.2.17, 7.2.2.-]
KZO11_01770: ABC transporter ATP-binding protein [K23188; EC 7.2.2.17, 7.2.2.-]
KZO11_06445: ABC transporter ATP-binding protein [K23188; EC 7.2.2.17, 7.2.2.-]
KZO11_13000: ABC transporter ATP-binding protein [K23188; EC 7.2.2.17, 7.2.2.-]
KZO11_20805: ABC transporter ATP-binding protein [K23188; EC 7.2.2.17, 7.2.2.-]
KZO11_27275: ABC transporter ATP-binding protein [K23188; EC 7.2.2.17, 7.2.2.-]
KZO11_30325: ABC transporter ATP-binding protein [K23188; EC 7.2.2.17, 7.2.2.-]
KZO11_23570: ABC transporter ATP-binding protein [K23537]
KZO11_09070: iron-siderophore ABC transporter substrate-binding protein [K25286]

The pathway described above: ABC transporters - Streptomyces anulatus
KEGG pathway sanl02010
Class: Environmental Information Processing > Membrane transport
